Organism: Paenibacillus antarcticus. Proteins placed by automatic annotation (unreviewed entries).

Sub-pathway: UMP from uracil
Step 1 of 1: uracil phosphoribosyltransferase (EC 2.4.2.9). Genes: upp (PBAT_05530, A0A162ME18)
  UMP + diphosphate = 5-phospho-alpha-D-ribose 1-diphosphate + uracil [RHEA:13017]

Sub-pathway: UMP from uridine
Step 1 of 1: uridine/cytidine kinase (EC 2.7.1.48). Genes: udk (PBAT_15060, A0A168MP36)
  cytidine + ATP = CMP + ADP + H(+) [RHEA:24674]
  uridine + ATP = UMP + ADP + H(+) [RHEA:16825]

Pathway: UMP biosynthesis via salvage pathway (pyrimidine metabolism) in Paenibacillus antarcticus.
